# RNA biosynthesis > transcriptional regulation > C2C2 transcription factor superfamily > transcription factor (YABBY)

Organism: Calamus simplicifolius
Source: MapMan bin assignment (PLAZA 5.0)

Genes assigned to this bin (8):
CALSI_Maker00016262, CALSI_Maker00041940, CALSI_Maker00032593, CALSI_Maker00000205, CALSI_Maker00033829, CALSI_Maker00035656, CALSI_Maker00011814, CALSI_Maker00050694

Identifier: 15.5.1.4
Parent bin: RNA biosynthesis > transcriptional regulation > C2C2 transcription factor superfamily
